Protein homeostasis > proteolysis > metallopeptidase activities > FtsH endopeptidase activities > FtsH mitochondrial protease complexes > FtsH3/10 matrix-AAA protease heterodimers > component Fts3/10
Lonicera japonica, MapMan bin assignment (PLAZA 5.0)

Identifier: 19.4.5.8.1.2.1
Parent bin: Protein homeostasis > proteolysis > metallopeptidase activities > FtsH endopeptidase activities > FtsH mitochondrial protease complexes > FtsH3/10 matrix-AAA protease heterodimers

Genes assigned to this bin (2):
- Lj2A1066T67
- Lj2A93T82
